Ptprf
Organism: Rattus norvegicus (translated from human by orthology)
Modification: phosphorylation

Substrates and sites (the sources may list a subunit or partner of the modifying enzyme):
- Akt1: Ser473 [SIGNOR; PMID 15896785]
- Fyn: Tyr420 [SIGNOR; PMID 12496362]; Tyr531 [SIGNOR; PMID 12496362]
- Insr: Tyr1000 [SIGNOR; PMID 10734133, 1303753]; Tyr1186 [SIGNOR; PMID 10734133, 1303753]; Tyr1190 [SIGNOR; PMID 10734133, 1303753]; Tyr1191 [SIGNOR; PMID 10734133, 1303753]
- Ret: Tyr1063 [SIGNOR; PMID 11121408]